A KEGG organism pathway
Organism: Novosphingobium olei (Prokaryotes > Bacteria > Alphaproteobacteria > Novosphingobium)
Genes are placed on KEGG's reference pathway by orthology. The organism may not use every step.
Only part of this genome's gene assignments is listed here.

## Reactions
* Acetyl-CoA <=> Acetoacetyl-CoA. 2 Acetyl-CoA <=> CoA + Acetoacetyl-CoA (R00238, EC 2.3.1.9). Catalysed by acetyl-CoA C-acetyltransferase: NSDW_16980, NSDW_36420.
* Acetoacetate <=> (R)-3-Hydroxybutanoate. (R)-3-Hydroxybutanoate + NAD+ <=> Acetoacetate + NADH + H+ (R01361, EC 1.1.1.30). Catalysed by 3-hydroxybutyrate dehydrogenase: NSDW_09900.
* Acetoacetate <=> Acetoacetyl-CoA. Succinyl-CoA + Acetoacetate <=> Succinate + Acetoacetyl-CoA (R00410, EC 2.8.3.5). Catalysed by 3-oxoacid CoA-transferase subunit A: NSDW_03380, NSDW_23060.
* Succinate <=> Fumarate. Quinone + Succinate <=> Hydroquinone + Fumarate (R02164, EC 1.3.5.1). Catalysed by succinate dehydrogenase flavoprotein subunit: sdhA (NSDW_14220); succinate dehydrogenase iron-sulfur subunit: NSDW_20350; succinate dehydrogenase cytochrome b subunit: sdhC (NSDW_14200); succinate dehydrogenase membrane anchor subunit: sdhD (NSDW_14210).
* Pyruvate => (S)-2-Acetolactate. (S)-2-Acetolactate + CO2 <=> 2 Pyruvate (R00226, EC 2.2.1.6). Catalysed by acetolactate synthase I/III small subunit: ilvN (NSDW_19610).
* Pyruvate => Acetyl-CoA. 2 Reduced ferredoxin + Acetyl-CoA + CO2 + 2 H+ <=> 2 Oxidized ferredoxin + Pyruvate + CoA (R01196, EC 1.2.7.11). Catalysed by 2-oxoglutarate/2-oxoacid ferredoxin oxidoreductase subunit alpha: NSDW_14320.
* (R)-3-Hydroxybutanoyl-CoA <=> Acetoacetyl-CoA. (R)-3-Hydroxybutanoyl-CoA + NADP+ <=> Acetoacetyl-CoA + NADPH + H+ (R01977, EC 1.1.1.36). Catalysed by acetoacetyl-CoA reductase: phbB (NSDW_00820).
* Poly-beta-hydroxybutyrate <=> (R)-3-((R)-3-Hydroxybutanoyloxy)butanoate. Poly-beta-hydroxybutyrate + H2O <=> Poly[(R)-3-hydroxybutanoate]x + (R)-3-((R)-3-Hydroxybutanoyloxy)butanoate (R05118, EC 3.1.1.75). Catalysed by poly(3-hydroxybutyrate) depolymerase: phaZ (NSDW_00570).

The pathway described above: Butanoate metabolism - Novosphingobium olei
KEGG pathway nol00650
Class: Metabolism > Carbohydrate metabolism
